Ligand: FGFR1
Organism: Ovis aries

Receptors in cell-cell communication lists:
NRP1: listed by ConnectomeDB2025; inferred from the human pair; PMID 15695515